One subsystem of Gut microbiome atlas model msp_1869, a genome-scale metabolic model of unclassified Holdemanella (metagenomic species pangenome msp_1869): 3 reactions.
The model file names no subsystems; reactions are grouped by the subsystem or pathway that their identifiers have in BiGG, VMH, KEGG or MetaCyc, so a group may be only a fragment of its pathway.

1. L-Alanine racemase, EC 5.1.1.1
   L-Alanine ⇌ D-Alanine  (cytosol)

2. D-Alanine:2-oxoglutarate aminotransferase, EC 2.6.1.21
   2-Oxoglutarate + D-Alanine ⇌ Pyruvate + D-Glutamate  (cytosol)

3. D-AlanineD-Alanine ligase (ADP-forming), EC 6.3.2.4
   ATP + 2 D-Alanine → ADP + Phosphate + H+ + Ala-Ala  (cytosol)

Subsystem: D-Alanine metabolism